Gut microbiome atlas model msp_0560: D-Arginine and D-ornithine metabolism
Organism: unclassified Christensenellaceae-Catabacteriaceae (metagenomic species pangenome msp_0560)
3 reactions.
The model file names no subsystems; reactions are grouped by the subsystem or pathway that their identifiers have in BiGG, VMH, KEGG or MetaCyc, so a group may be only a fragment of its pathway.

1. D-threo-2,4-diaminopentanoate:NADP+ oxidoreductase(phosphorylating) (rxn02931), EC 1.2.1.12, 1.4.1.12
   H2O + NADP + 2,4-Diaminopentanoate <-> NADPH + NH3 + H+ + 2-Amino-4-oxopentanoate  (cytosol)

2. D-Ornithine:2-oxoglutarate aminotransferase (rxn06168), EC 2.6.1.21
   D-Ornithine + 2-Oxo acid <-> H+ + 2-Oxo-5-aminovalerate + D-Amino acid  (cytosol)

3. D-Arginine:2-oxoglutarate aminotransferase (rxn06281), EC 2.6.1.21
   D-Arginine + 2-Oxo acid <-> H+ + 2-Oxo-5-guanidinopentanoate + D-Amino acid  (cytosol)